# Protein homeostasis > autophagy

Organism: Glycine max
Source: MapMan bin assignment (PLAZA 5.0)

Protein homeostasis > autophagy > initiation complex (11):
LOC100778254, LOC100779262, LOC100782508, LOC100789255, LOC100791596, LOC100792447, LOC100794018, LOC100798585, LOC100811916, LOC100816476, LOC100818104

Protein homeostasis > autophagy > nucleation complexes (14):
ATG6, Glyma.01G006600, LOC100527530, LOC100776426, LOC100778348, LOC100784393, LOC100794161, LOC100799509, LOC100812721, LOC100813297, LOC100818052, LOC100818467, LOC100820160, LOC547983

Protein homeostasis > autophagy > phagophore expansion (63):
LOC100527905, LOC100800215, LOC100798869, LOC100806054, LOC100780532, LOC100787427, LOC100778343, LOC100527733, LOC100500165, ATG8i, LOC100500023, LOC100817169, ATG8C, LOC100785780, ATG7, LOC100810317, LOC100795411, LOC100807695, LOC100814257, LOC100789045, LOC100787752, LOC100791837, LOC100803672, LOC100499835, LOC100305892,
LOC100527345, LOC100778692, LOC100779344, LOC100808551, LOC100777000, LOC100781692, LOC100781703, LOC100809288, LOC100818315, LOC100792344, LOC100778543, LOC100810535, LOC732654, LOC100809664, LOC112998147, LOC100805552, LOC100776558, LOC100816395, LOC100818620, LOC100809347, LOC100795740, LOC100808589, ATG8d, LOC100778336, LOC732567,
LOC100802641, LOC100800943, LOC100794908, LOC100784059, LOC100784596, LOC100777405, LOC100786914, LOC100793952, LOC100784677, LOC100818381, LOC100820465, ATG3A, LOC100817377

Identifier: 19.3
Parent bin: Protein homeostasis
Child terms with annotated genes: Protein homeostasis > autophagy > initiation complex (11); Protein homeostasis > autophagy > nucleation complexes (14); Protein homeostasis > autophagy > phagophore expansion (63)
